Pathway: DNA replication - Cucumis sativus (cucumber)
KEGG pathway csv03030
Organism: Cucumis sativus (cucumber) (Eukaryotes > Plants > Eudicots > Cucumber family)
Genes are placed on KEGG's reference pathway by orthology. The organism may not use every step.
Class: Genetic Information Processing > Replication and repair

A complex network of interacting proteins and enzymes is required for DNA replication. Generally, DNA replication follows a multistep enzymatic pathway. At the DNA replication fork, a DNA helicase (DnaB or MCM complex) precedes the DNA synthetic machinery and unwinds the duplex parental DNA in cooperation with the SSB or RPA. On the leading strand, replication occurs continuously in a 5 to 3 direction, whereas on the lagging strand, DNA replication occurs discontinuously by synthesis and joining of short Okazaki fragments. In prokaryotes, the leading strand replication apparatus consists of a DNA polymerase (pol III core), a sliding clamp (beta), and a clamp loader (gamma delta complex). The DNA primase (DnaG) is needed to form RNA primers. Normally, during replication of the lagging-strand DNA template, an RNA primer is removed either by an RNase H or by the 5 to 3 exonuclease activity of DNA pol I, and the DNA ligase joins the Okazaki fragments. In eukaryotes, three DNA polymerases (alpha, delta, and epsilon) have been identified. DNA primase forms a permanent complex with DNA polymerase alpha. PCNA and RFC function as a clamp and a clamp loader. FEN 1 and RNase H1 remove the RNA from the Okazaki fragments and DNA ligase I joins the DNA.

Genes:
- 101210420: single-stranded DNA-binding protein, mitochondrial [K03111]
- 101212518: DNA polymerase I B, chloroplastic/mitochondrial [K02335; EC 2.7.7.7]
- 101207583: replication protein A 70 kDa DNA-binding subunit A [K07466]
- 101208545: replication protein A 70 kDa DNA-binding subunit B [K07466]
- 101211358: replication protein A 70 kDa DNA-binding subunit A [K07466]
- 101208473: proliferating cell nuclear antigen [K04802]
- 101213310: proliferating cell nuclear antigen [K04802]
- 101220726: DNA replication ATP-dependent helicase/nuclease JHS1 [K10742; EC 5.6.2.3, 3.1.-.-]
- 101204273: flap endonuclease 1 [K04799; EC 3.1.-.-]
- 101213447: DNA ligase 1 [K10747; EC 6.5.1.1, 6.5.1.6, 6.5.1.7]
- 101211201: DNA polymerase alpha catalytic subunit [K02320; EC 2.7.7.7]
- 101206268: DNA polymerase alpha subunit B [K02321]
- 101203146: DNA primase small subunit [K02684; EC 2.7.7.102]
- 101217274: probable DNA primase large subunit [K02685]
- 101219332: DNA polymerase delta catalytic subunit [K02327; EC 2.7.7.7]
- 101221438: DNA polymerase delta small subunit [K02328]
- 101202933: uncharacterized protein LOC101202933 [K03504]
- 101209940: uncharacterized protein LOC101209940 [K03505]
- 101208568: DNA polymerase epsilon catalytic subunit A isoform X1 [K02324; EC 2.7.7.7]
- 101207444: DNA polymerase epsilon subunit B [K02325; EC 2.7.7.7]
- 101218845: DNA polymerase epsilon subunit D [K02326; EC 2.7.7.7]
- 101219546: DNA replication licensing factor MCM2 isoform X1 [K02540; EC 5.6.2.3]
- 101210889: DNA replication licensing factor MCM3 [K02541; EC 5.6.2.3]
- 101211850: DNA replication licensing factor MCM4 [K02212; EC 5.6.2.3]
- 101211822: DNA replication licensing factor MCM5 [K02209; EC 5.6.2.3]
- 101219775: DNA replication licensing factor MCM6 isoform X1 [K02542; EC 5.6.2.3]
- 101219064: DNA replication licensing factor MCM7 [K02210; EC 5.6.2.3]
- 101219981: replication protein A 32 kDa subunit B [K10739]
- 101220176: replication protein A 32 kDa subunit A [K10739]
- 101203835: replication protein A 14 kDa subunit B [K10740]
- 101205315: replication protein A 14 kDa subunit B [K10740]
- 101204361: replication factor C subunit 1 [K10754]
- 101208984: replication factor C subunit 2 [K10755]
- 101221224: replication factor C subunit 4 [K10755]
- 101217230: replication factor C subunit 3 [K10756]
- 101218071: uncharacterized protein LOC101218071 isoform X1 [K10756]
- 101221072: replication factor C subunit 3 [K10756]
- 105434823: replication factor C subunit 3 [K10756]
- 101210143: ribonuclease H2 subunit A [K10743; EC 3.1.26.4]
- 101208210: ribonuclease H2 subunit B isoform X1 [K10744]
- 101208243: uncharacterized protein C12B10.15c [K10745]
